Organism: Microbacterium hydrocarbonoxydans. Proteins placed by automatic annotation (unreviewed entries).

Sub-pathway: CoA from (R)-pantothenate
Step 1 of 5: pantothenate kinase (EC 2.7.1.33). Genes: coaA_2 (RS84_02360, A0A0M2HLC2), coaA (SAMN04489807_2887, A0A1H4PSA1)
  (R)-pantothenate + ATP = (R)-4'-phosphopantothenate + ADP + H(+) [RHEA:16373]
Step 3 of 5: phosphopantothenoylcysteine decarboxylase (EC 4.1.1.36); phosphopantothenate--cysteine ligase (CTP) (EC 6.3.2.5). Genes: coaBC (RS84_01479, A0A0M2HMC9), coaBC (SAMN04489807_0609, A0A1H4J6H3)
  N-[(R)-4-phosphopantothenoyl]-L-cysteine + H(+) = (R)-4'-phosphopantetheine + CO2 [RHEA:16793]
  (R)-4'-phosphopantothenate + L-cysteine + CTP = N-[(R)-4-phosphopantothenoyl]-L-cysteine + CMP + diphosphate + H(+) [RHEA:19397]
Step 4 of 5: pantetheine-phosphate adenylyltransferase (EC 2.7.7.3). Genes: coaD (RS84_03173, A0A0M2HPX4), coaD (SAMN04489807_2207, A0A1H4MNX9)
  (R)-4'-phosphopantetheine + ATP + H(+) = 3'-dephospho-CoA + diphosphate [RHEA:19801]
Step 5 of 5: dephospho-CoA kinase (EC 2.7.1.24). Genes: coaE (RS84_02647, A0A0M2HNI3), coaE (SAMN04489807_1603, A0A1H4L000)
  3'-dephospho-CoA + ATP = ADP + CoA + H(+) [RHEA:18245]

Pathway: coenzyme A biosynthesis (cofactor biosynthesis) in Microbacterium hydrocarbonoxydans.
